Virion - Lassa virus and SFTS virus - Melitaea cinxia (Glanville fritillary)
KEGG pathway mcix03273
Organism: Melitaea cinxia (Glanville fritillary) (Eukaryotes > Animals > Insects > Lepidoptera)
Derived from the reference map by orthology, which does not show that the pathway is active here.
Class: Genetic Information Processing > Information processing in viruses

Genes
123669272: lysosome-associated membrane glycoprotein 2-like [K06528]
123661383: dystroglycan 1 [K06265]
zip (123657483): myosin heavy chain, non-muscle [K10352]
